Organism: Nonomuraea zeae. Proteins placed by automatic annotation (unreviewed entries).

Sub-pathway: 2-amino-4-hydroxy-6-hydroxymethyl-7,8-dihydropteridine diphosphate from 7,8-dihydroneopterin triphosphate
Step 3 of 4: dihydroneopterin aldolase (EC 4.1.2.25). Genes: folB (ETD85_31260, A0A5S4G9X4)
  7,8-dihydroneopterin = 6-hydroxymethyl-7,8-dihydropterin + glycolaldehyde [RHEA:10540]
Step 4 of 4: 2-amino-4-hydroxy-6-hydroxymethyldihydropteridine diphosphokinase (EC 2.7.6.3). Genes: folK (ETD85_31265, A0A5S4GB62)
  6-hydroxymethyl-7,8-dihydropterin + ATP = (7,8-dihydropterin-6-yl)methyl diphosphate + AMP + H(+) [RHEA:11412]

Sub-pathway: 7,8-dihydrofolate from 2-amino-4-hydroxy-6-hydroxymethyl-7,8-dihydropteridine diphosphate and 4-aminobenzoate
Step 1 of 2: dihydropteroate synthase (EC 2.5.1.15). Genes: folP (ETD85_31250, A0A5S4GBB5)
  (7,8-dihydropterin-6-yl)methyl diphosphate + 4-aminobenzoate = 7,8-dihydropteroate + diphosphate [RHEA:19949]

Not placed at a step:
Other members. Genes: folP (ETD85_07475, A0A5S4GXE9), ETD85_05220 (A0A5S4GZC4)

Pathway: tetrahydrofolate biosynthesis (cofactor biosynthesis) in Nonomuraea zeae.
